EMBL GEMs Thermosipho atlanticus DSM 15807: Pyruvate metabolism
Organism: Thermosipho atlanticus DSM 15807
5 reactions and 6 genes.
The model file names no subsystems; reactions are grouped by the subsystem or pathway that their identifiers have in BiGG, VMH, KEGG or MetaCyc, so a group may be only a fragment of its pathway.

- Acetaldehyde + CoA + NAD+ <-> Acetyl-CoA + H+ + NADH in the cytosol. Acetaldehyde dehydrogenase (acetylating) (EC 1.2.1.10), encoded by WP_073072725.1 and WP_073073481.1.
- Acetyl-CoA + Phosphate <-> Acetyl phosphate + CoA in the cytosol. Phosphotransacetylase (EC 2.3.1.8), encoded by WP_073072354.1.
- Acetate + ATP <-> Acetyl phosphate + ADP in the cytosol. Acetate kinase (EC 2.7.2.15), encoded by WP_073070842.1.
- Acetol + H+ + NADPH -> (S)-Propane-1,2-diol + NADP+ in the cytosol. Aldose reductase (acetol), no gene assigned.
- H+ + Oxaloacetate -> CO2 + Pyruvate in the cytosol. Oxaloacetate decarboxylase (EC 4.1.1.3), encoded by WP_073072607.1 and WP_073072768.1.

Genes: WP_073072725.1, WP_073073481.1, WP_073070842.1, WP_073072607.1, WP_073072768.1, WP_073072354.1